Base excision repair - Pantoea eucalypti
KEGG pathway pey03410
Organism: Pantoea eucalypti (Prokaryotes > Bacteria > Enterobacteria > Pantoea)
Derived from the reference map by orthology, which does not show that the pathway is active here.
Class: Genetic Information Processing > Replication and repair

Base excision repair (BER) is the predominant DNA damage repair pathway for the processing of small base lesions, derived from oxidation and alkylation damages. BER is normally defined as DNA repair initiated by lesion-specific DNA glycosylases and completed by either of the two sub-pathways: short-patch BER where only one nucleotide is replaced and long-patch BER where 2-13 nucleotides are replaced. Each sub-pathway of BER relies on the formation of protein complexes that assemble at the site of the DNA lesion and facilitate repair in a coordinated fashion. This process of complex formation appears to provide an increase in specificity and efficiency to the BER pathway, thereby facilitating the maintenance of genome integrity by preventing the accumulation of highly toxic repair intermediates.

## Genes
- nth (EE896_10180): endonuclease III [K10773; EC 3.2.2.-, 4.2.99.18]
- EE896_04840: uracil-DNA glycosylase [K03648; EC 3.2.2.27]
- mutY (EE896_03650): A/G-specific adenine glycosylase [K03575; EC 3.2.2.31]
- mutM (EE896_00635): bifunctional DNA-formamidopyrimidine glycosylase/DNA-(apurinic or apyrimidinic site) lyase [K10563; EC 3.2.2.23, 4.2.99.18]
- EE896_13840: endonuclease VIII [K05522; EC 3.2.2.-, 4.2.99.18]
- EE896_13705: helix-turn-helix domain-containing protein [K13529; EC 3.2.2.21]
- tag (EE896_00145): DNA-3-methyladenine glycosylase I [K01246; EC 3.2.2.20]
- EE896_03135: G/U mismatch-specific DNA glycosylase [K03649; EC 3.2.2.28]
- xthA (EE896_08680): exodeoxyribonuclease III [K01142; EC 3.1.11.2]
- EE896_06480: deoxyribonuclease IV [K01151; EC 3.1.21.2]
- polA (EE896_00430): DNA polymerase I [K02335; EC 2.7.7.7]
- recJ (EE896_03915): single-stranded-DNA-specific exonuclease RecJ [K07462; EC 3.1.-.-]
- ligA (EE896_05475): NAD-dependent DNA ligase LigA [K01972; EC 6.5.1.2]
- ligB (EE896_00525): NAD-dependent DNA ligase LigB [K01972; EC 6.5.1.2]
